A KEGG organism pathway
Organism: Usitatibacter rugosus (Prokaryotes > Bacteria > Betaproteobacteria > Usitatibacter)
Derived from the reference map by orthology, which does not show that the pathway is active here.

Reactions:
Decaprenol phosphate + UDP-N-acetyl-D-glucosamine => GlcNAc-pyrophosphoryldecaprenol. UDP-N-acetyl-D-glucosamine + Decaprenol phosphate <=> UMP + GlcNAc-pyrophosphoryldecaprenol (R12075, EC 2.7.8.35). Catalysed by UDP-GlcNAc:undecaprenyl-phosphate/decaprenyl-phosphate GlcNAc-1-phosphate transferase: wecA_1 (DSM104443_02812).

Other genes on the map:
DSM104443_00509: hypothetical protein [K13687; EC 2.4.2.-]

This pathway is Arabinogalactan biosynthesis - Mycobacterium - Usitatibacter rugosus.
KEGG pathway uru00572
Class: Metabolism > Glycan biosynthesis and metabolism
